Organism: Leptospira sarikeiensis. Proteins placed by automatic annotation (unreviewed entries).

Sub-pathway: prephenate from chorismate
Step 1 of 1: chorismate mutase (EC 5.4.99.5); prephenate dehydratase (EC 4.2.1.51). Genes: pheA (EHQ64_01545, A0A4R9KGN2)
  chorismate = prephenate [RHEA:13897]
  prephenate + H(+) = 3-phenylpyruvate + CO2 + H2O [RHEA:21648]

Pathway: prephenate biosynthesis (metabolic intermediate biosynthesis) in Leptospira sarikeiensis.
